Organism: Pterocles burchelli. Proteins placed by automatic annotation (unreviewed entries).

Member: ribonucleoside-diphosphate reductase (EC 1.17.4.1). Genes: Rrm1_1 (PTEBUR_R06660, A0A7K5Z1N0)
  a 2'-deoxyribonucleoside 5'-diphosphate + [thioredoxin]-disulfide + H2O = a ribonucleoside 5'-diphosphate + [thioredoxin]-dithiol [RHEA:23252]

Pathway: DNA replication (genetic information processing) in Pterocles burchelli.
